TGF-beta signaling pathway - Hyalella azteca
KEGG pathway hazt04350
Organism: Hyalella azteca (Eukaryotes > Animals > other Arthropods > Crustaceans)
Derived from the reference map by orthology, which does not show that the pathway is active here.
Class: Environmental Information Processing > Signal transduction

Interactions and regulation (reference wiring, genes placed by orthology):
  Key: -> activation, -| inhibition, => induced expression, =| repressed expression, --- binding, -+- dissociation, ..> indirect effect, -/- lost interaction, ... state change.
  108664624 [BMP2]/108676104 [BMP4] -> tkv/sax
  tkv/sax -> Mad (phosphorylation)
  tkv/sax --- 108679446 [BMPR2]/108665716 [ACVR2A]; 108665506 [NEO1]
  108670022 [INHBB] -> tkv/sax
  108672311 [RGMB] --- tkv/sax
  Mad -> 108677922 [SMAD4]
  108674142 [CHRD] -| 108664624 [BMP2]/108676104 [BMP4]/108679862 [BMP7]
  108664624 [BMP2]/108676104 [BMP4]/108679862 [BMP7] -> 108679446 [BMPR2]
  rl -| Mad; 108676492 [SMAD3]
  108676492 [SMAD3] -> 108677922 [SMAD4]
  108671176 [LEMD3] -| Mad; 108676492 [SMAD3]
  108676667 [TGFBR1] -> 108676492 [SMAD3] (phosphorylation)
  108675431 [SMAD6] -| 108676492 [SMAD3]; Mad
  108675431 [SMAD6] --- Smurf
  Smurf -| 108676667 [TGFBR1]
  Sara -+- 108676492 [SMAD3]
  the complex of 108677922 [SMAD4] + 108676492 [SMAD3] -> the complex of 108677801 [TFDP1] + 108664797 [E2F4_5] + 108673324 [RBL1]
  the complex of 108680953 [SKP1] + Cul1 + Roc1a -| 108676492 [SMAD3]
  108670183 [SKI] --- the complex of HDAC1 + Sin3A
  the complex of 108670183 [SKI] + HDAC1 + Sin3A -| 108677922 [SMAD4]
  108673407 [TGIF2] -| 108676492 [SMAD3]
  Fs -| 108670022 [INHBB]
  108670022 [INHBB] -> 108665716 [ACVR2A]
  sax -> 108676492 [SMAD3] (phosphorylation)
  mts/Pp2A-29B -> 108682123 [RPS6KB] (dephosphorylation)
  the complex of 108677922 [SMAD4] + 108676492 [SMAD3] => 108671774 [PITX2]

Genes:
  108674142: dorsal-ventral patterning protein Sog-like [K04657]
  Fs (108671934): agrin [K04661]
  108664624: bone morphogenetic protein 2 [K21283]
  108676104: bone morphogenetic protein 2 [K04662]
  108670022: inhibin beta chain [K22687]
  108679862: bone morphogenetic protein 8A isoform X1 [K16621]
  108678419: ADAMTS-like protein 4 [K23377]
  tkv (108671166): bone morphogenetic protein receptor type-1B-like [K13578; EC 2.7.11.30]
  sax (108680323): activin receptor type-1 isoform X2 [K04675; EC 2.7.11.30]
  108679446: uncharacterized protein LOC108679446 [K04671; EC 2.7.11.30]
  108665716: activin receptor type-2B [K04670; EC 2.7.11.30]
  108665506: neogenin [K06766]
  108672311: repulsive guidance molecule [K06847]
  108676667: TGF-beta receptor type-1 [K04674; EC 2.7.11.30]
  Mad (108677645): protein mothers against dpp [K04676]
  108676492: mothers against decapentaplegic homolog 3 [K23605]
  108677922: homeobox protein 5 [K04501]
  108675431: mothers against decapentaplegic homolog 6 isoform X1 [K04677]
  Smurf (108672210): E3 ubiquitin-protein ligase SMURF2 isoform X1 [K04678; EC 2.3.2.26]
  Sara (108674859): zinc finger FYVE domain-containing protein 16 [K04679]
  Roc1a (108678153): RING-box protein 1A [K03868; EC 2.3.2.32]
  Cul1 (108678207): cullin-1 [K03347]
  108680953: S-phase kinase-associated protein 1 [K03094]
  rl (108683203): mitogen-activated protein kinase 1 [K04371; EC 2.7.11.24]
  108671176: uncharacterized protein LOC108671176 [K19410]
  Rho1 (108675832): ras-like GTP-binding protein Rho1 [K04513]
  Pp2A-29B (108671457): serine/threonine-protein phosphatase 2A 65 kDa regulatory subunit [K03456]
  mts (108671287): serine/threonine-protein phosphatase 2A catalytic subunit beta isoform [K04382; EC 3.1.3.16]
  108682123: ribosomal protein S6 kinase beta-2 [K04688; EC 2.7.11.1]
  108673324: retinoblastoma-like protein 2 [K04681]
  108664797: transcription factor E2F4 isoform X1 [K04682]
  108677801: transcription factor Dp-1 [K04683]
  108671127: histone acetyltransferase p300 [K04498; EC 2.3.1.48]
  108670183: uncharacterized protein LOC108670183 isoform X1 [K26503]
  Sin3A (108682057): paired amphipathic helix protein Sin3a isoform X1 [K11644]
  HDAC1 (108667163): histone deacetylase HDAC1 [K06067; EC 3.5.1.98]
  108673407: homeobox protein AKR-like [K19553]
  108671774: pituitary homeobox x [K04686]
  108665446: uncharacterized protein LOC108665446
  108665447: transmembrane protein 53-like
  108665453: uncharacterized protein LOC108665453 isoform X1
  108665585: transmembrane protein 53
  108665792: uncharacterized protein LOC108665792
